flavonoid biosynthesis

Organism: Capsella grandiflora
Source: CgrandifloraCyc enzyme list, placed on PMN pathways by enzyme name (computationally predicted pathway/genome database)

Reaction steps:
1. 4-coumarate + coenzyme A + ATP => (E)-4-coumaroyl-CoA + AMP + diphosphate (EC 6.2.1.12; 4-COUMARATE--COA-LIGASE-RXN)
   enzyme: 4-coumarate--CoA ligase, encoded by Cagra.1757s0012, Cagra.1757s0011, Cagra.2346s0024, Cagra.2406s0001, Cagra.1981s0011
2. 3 H+ + (E)-4-coumaroyl-CoA + 3 malonyl-CoA => naringenin chalcone + 3 CO2 + 4 coenzyme A (EC 2.3.1.74; NARINGENIN-CHALCONE-SYNTHASE-RXN)
   enzyme: naringenin-chalcone synthase, encoded by Cagra.5588s0022
3. naringenin chalcone => (2S)-naringenin (EC 5.5.1.6; APIGNAR-RXN)
   enzyme: Chalcone isomerase, encoded by Cagra.1504s0032, Cagra.1742s0008, Cagra.0664s0054, Cagra.10427s0031, Cagra.8996s0007
4. (2S)-naringenin + 2-oxoglutarate + dioxygen => (+)-dihydrokaempferol + succinate + CO2 (EC 1.14.11.9; NARINGENIN-3-DIOXYGENASE-RXN)
   no enzyme is linked to this step in the database
5. 4 H+ + (E)-4-coumaroyl-CoA + 3 malonyl-CoA + NADPH => isoliquiritigenin + 4 coenzyme A + 3 CO2 + NADP+ + H2O (EC 2.3.1.170; RXN-3142)
   no enzyme is linked to this step in the database
   follows step 1

Genes (11): Cagra.1757s0012, Cagra.1757s0011, Cagra.2346s0024, Cagra.2406s0001, Cagra.1981s0011, Cagra.5588s0022, Cagra.1504s0032, Cagra.1742s0008, Cagra.0664s0054, Cagra.10427s0031, Cagra.8996s0007

Identifier: PWY1F-FLAVSYN
Synonyms: flavonoid biosynthesis
Pathway class: Flavonoid Biosynthesis
Linked pathways: 4-coumarate -> phenylpropanoid biosynthesis, initial reactions; (+)-dihydrokaempferol -> flavonol biosynthesis -> leucopelargonidin and leucocyanidin biosynthesis
Evidence in the reference record: experimental
References: PMID 10536025

Summary (from the reference record of this pathway):
Flavonoids are secondary metabolites formed from phenylpropanoid and fatty acid derivatives and have important functions, acting as UV-B protectors [PMID 11724379], attractors of pollinators and seed dispersers, insect feeding attractors, anti-feedants, signal molecules in legume-rhizobium bacteria interactions [PMID 3738520], and fungicides. Flavonoids have also received a lot of attention due to their effect of human health. In some plant species, flavonoids are required for fertility, but this is not the case in Arabidopsis [PMID 8672888]. Biosynthesis is thought to occur in the cytoplasm through enzymes that are associated with the endoplasmatic reticulum membranes [PMID 3321063] where the enzymes form a large, macromolecular complex [PMID 10536025]. The structure of the major flavonoids in Arabidopsis have recently been described [PMID 10514319]. Under greenhouse conditions, only kaempferol glycosides accumulate in Arabidopsis. With higher UV exposure, quercetin metabolites can be detected as well [PMID 10514319]. Most flavonoids accumulate in the vacuole, the cuticular wax and in the cell wall [PMID 10975502]. Flavonoids constitute a relatively diverse family of aromatic molecules that are derived from Phenylalanine and malonyl-coenzyme A (CoA; via the fatty acidic pathway). [PMID 11402179] There are six major subgroups found in most higher plants: the chalcones, flavones, flavonols, flavandiols, anthocyanins, and condensed tannins (proanthocyanidins); a seventh group, the aurones, are not ubiquitos. Isoflavonoids are found mostly in legumes but also in a small number of non-legume plants and another specialized form of flavonoids, the phlobaphenes (monomers: 3-deoxyanthocyanins), have been detected in only a few species so far. Stilbenes, closely related to flavonoids, are synthesized by yet another group of unrelated species.
